AGORA2 Lactobacillus vaginalis ERR2221166: genome-scale metabolic model of Lactobacillus vaginalis ERR2221166 (version 2.01)
AGORA2 reconstructs the metabolism of human-associated microbes: drafts from KBase/ModelSEED refined with the DEMETER pipeline (Heinken et al. 2023, PMID 36658342).

The model has 969 reactions, 912 metabolites and 506 genes. Metabolites by compartment: cytoplasm 789, extracellular 123.
Reactions are grouped by the subsystem they have in other AGORA2 strains.

Subsystems (reactions, genes):
- Glycerophospholipid metabolism: 159, 17
- Exchange/demand reaction: 134, 112
- Transport, extracellular: 130, 75
- Fatty acid synthesis: 107, 10
- Cell wall biosynthesis: 46, 23
- Nucleotide interconversion: 43, 23
- Glycolysis/gluconeogenesis: 21, 31
- Peptide metabolism: 18, 2
- Pentose phosphate pathway: 18, 16
- Methionine and cysteine metabolism: 16, 9
- Glycine, serine, alanine, and threonine metabolism: 15, 11
- Pyruvate metabolism: 13, 20
- Ubiquinone and other terpenoid-quinone biosynthesis: 13, 3
- Purine synthesis: 11, 13
- Arginine and proline metabolism: 10, 12
- Vitamin B12 metabolism: 10, 0
- Folate metabolism: 10, 6
- Pyrimidine synthesis: 9, 12
- Fatty acid oxidation: 8, 4
- Valine, leucine, and isoleucine metabolism: 8, 8
- CoA synthesis: 8, 6
- Fructose and mannose metabolism: 8, 8
- Citric acid cycle: 8, 4
- Aminosugar metabolism: 8, 7
- Lysine metabolism: 7, 5
- Respiration: 7, 10
- NAD metabolism: 7, 6
- Vitamin B6 metabolism: 6, 3
- Alanine and aspartate metabolism: 6, 10
- Terpenoid backbone biosynthesis: 6, 3
- Heme synthesis: 6, 1
- Galactose metabolism: 6, 7
- Thiamine metabolism: 6, 7
- Urea cycle: 5, 3
- Cholesterol metabolism: 5, 3
- Squalene and cholesterol synthesis: 5, 5
- Starch and sucrose metabolism: 5, 2
- Purine catabolism: 4, 8
- Nucleotide salvage pathway: 4, 5
- Glutathione metabolism: 4, 4
- Butanoate metabolism: 4, 7
- Pyrimidine catabolism: 4, 3
- Vitamin B2 metabolism: 4, 5
- Plant polysaccharide degradation: 4, 1
- Lipopolysaccharide biosynthesis: 4, 4
- Glutamate metabolism: 3, 3
- Inositol phosphate metabolism: 3, 1
- Benzoate degradation: 2, 2
- Ascorbate and aldarate metabolism: 2, 1
- tRNA Charging: 2, 1
- Glyoxylate and dicarboxylate metabolism: 2, 1
- Propanoate metabolism: 2, 2
- Pentose and glucuronate interconversions: 1, 5
- Tryptophan metabolism: 1, 1
- Biotin metabolism: 1, 3
- Miscellaneous: 1, 0
- Biosynthesis of siderophore group nonribosomal peptides: 1, 1
- Oxidative phosphorylation: 1, 1
- Lipoate metabolism: 1, 3
- Nucleotide sugar metabolism: 1, 1
- ROS detoxification: 1, 2
- Others: 1, 1
- Sulfur metabolism: 1, 2
- Tyrosine metabolism: 1, 6
- Reactions with no subsystem: 1, 0